Fatty acid beta-oxidation in Torulaspora globosa

Class: Lipid metabolism. Proteins placed by automatic annotation (unreviewed entries).

Member: enoyl-CoA hydratase 2 (EC 4.2.1.119); (3R)-hydroxyacyl-CoA dehydrogenase (EC 1.1.1.n12). Genes: HG536_0A04500 (A0A7G3ZAU7), HG537_0A04480 (A0A7H9HLY5)
  a (3R)-3-hydroxyacyl-CoA = a (2E)-enoyl-CoA + H2O [RHEA:26526]
  a (3R)-3-hydroxyacyl-CoA + NAD(+) = a 3-oxoacyl-CoA + NADH + H(+) [RHEA:32711]
